Organism: Dioscorea dumetorum
Source: MapMan bin assignment (PLAZA 5.0)

Genes assigned to this bin (2):
- DDU292G0020
- DDU469G0204

MapMan bin: Protein biosynthesis > translation elongation > eEF5 poly-P/G elongation factor activity > regulatory eEF5 hypusination > deoxyhypusine synthase
Identifier: 17.5.3.2.1
Parent bin: Protein biosynthesis > translation elongation > eEF5 poly-P/G elongation factor activity > regulatory eEF5 hypusination
